Organism: Ferroglobus placidus DSM 10642, genome GCF_000025505.1 (Euryarchaeota); 22 of 26 orthologous groups of one pathway present.

- AlaS, Alanyl-tRNA synthetase (COG0013; EC 6.1.1.7): FERP_RS04445 (WP_012965399.1, 901 aa)
- AsnS, Aspartyl/asparaginyl-tRNA synthetase (COG0017; EC 6.1.1.22): FERP_RS07595 (WP_012966017.1, 429 aa)
- ArgS, Arginyl-tRNA synthetase (COG0018; EC 6.1.1.19): FERP_RS09960 (WP_012966459.1, 547 aa)
- CysS, Cysteinyl-tRNA synthetase (COG0215; EC 6.1.1.16): FERP_RS03055 (WP_012965129.1, 467 aa)
- GatA, Asp-tRNAAsn/Glu-tRNAGln amidotransferase A subunit or related amidase (COG0154; EC 6.3.5.7): FERP_RS04765 (WP_012965461.1, 459 aa)
- GatB, Asp-tRNAAsn/Glu-tRNAGln amidotransferase B subunit (COG0064): FERP_RS01270 (WP_012964779.1, 473 aa)
- GatC, Asp-tRNAAsn/Glu-tRNAGln amidotransferase C subunit (COG0721): FERP_RS04770 (WP_012965462.1, 93 aa)
- GRS1, Glycyl-tRNA synthetase (COG0423; EC 6.1.1.14): FERP_RS07105 (WP_012965922.1, 565 aa)
- HisS, Histidyl-tRNA synthetase (COG0124; EC 6.1.1.21): FERP_RS10750 (WP_012966610.1, 409 aa)
- IleS, Isoleucyl-tRNA synthetase (COG0060; EC 6.1.1.5): FERP_RS08025 (WP_012966098.1, 1023 aa)
- LeuS, Leucyl-tRNA synthetase (COG0495; EC 6.1.1.4): FERP_RS01570 (WP_012964836.1, 929 aa)
- LysS, Lysyl-tRNA synthetase (class I) (COG1384; EC 6.1.1.6): FERP_RS09985 (WP_012966464.1, 491 aa)
- MetG, Methionyl-tRNA synthetase (COG0143; EC 6.1.1.10): FERP_RS11470 (WP_012966753.1, 658 aa)
- PheS, Phenylalanyl-tRNA synthetase alpha subunit (COG0016; EC 6.1.1.20): FERP_RS08730 (WP_012966225.1, 477 aa)
- PheT, Phenylalanyl-tRNA synthetase beta subunit (COG0072; EC 6.1.1.20): FERP_RS10710 (WP_012966602.1, 547 aa)
- ProS, Prolyl-tRNA synthetase (COG0442; EC 6.1.1.15): FERP_RS10575 (WP_012966576.1, 475 aa)
- SerS, Seryl-tRNA synthetase (COG0172; EC 6.1.1.11): FERP_RS00935 (WP_012964718.1, 450 aa)
- SepRS, O-phosphoseryl-tRNA(Cys) synthetase (COG2024; EC 6.1.1.27): FERP_RS04760 (WP_012965460.1, 523 aa)
- TrpS, Tryptophanyl-tRNA synthetase (COG0180; EC 6.1.1.2): FERP_RS12380 (WP_012966916.1, 429 aa)
- TyrS, Tyrosyl-tRNA synthetase (COG0162; EC 6.1.1.1): FERP_RS03885 (WP_012965288.1, 324 aa)
- ThrS, Threonyl-tRNA synthetase (COG0441; EC 6.1.1.3): FERP_RS08945 (WP_012966267.1, 618 aa)
- ValS, Valyl-tRNA synthetase (COG0525; EC 6.1.1.9): FERP_RS00810 (WP_012964697.1, 864 aa)
Not found in this genome: AspS (COG0173), GlyS (COG0751), GlyQ (COG0752), LysU (COG1190)

Pathway or system: Aminoacyl-tRNA synthetases.
